AGORA2 Streptococcus gordonii str Challis substr CH1: Unassigned
Organism: Streptococcus gordonii str Challis substr CH1
4 reactions and 4 genes.

1. Oxaloacetate Decarboxylase (OAADC), EC 1.1.1.38, 1.1.1.40, 4.1.1.-, 4.1.1.3
   H+ + Oxaloacetate => CO2 + Pyruvate  (cytosol)
   Genes: g.1638.peg.1180

2. ATP:(R)-Glycerate 3-Phosphotransferase Ec:2.7.1.31 (r0339)
   ATP + D-glycerate => 3-Phospho-D-glycerate + ADP + H+  (cytosol)
   Genes: g.1638.peg.118 or g.1638.peg.2029

3. Isocitrate:NADP+ Oxidoreductase (Decarboxylating) Ec:1.1.1.42 (r0422)
   Isocitrate + NADP+ <=> oxalatosuccinate(3-) + H+ + NADPH  (cytosol)
   Genes: g.1638.peg.291

4. Oxalosuccinate:NADP+ Oxidoreductase (Decarboxylating) Ec:1.1.1.42 (r0082)
   oxalatosuccinate(3-) + H+ => 2-Oxoglutarate + CO2  (cytosol)
   Genes: g.1638.peg.291